EMBL GEMs Methylovulum psychrotolerans HV10 M2: Exchange and demand reactions
Organism: Methylovulum psychrotolerans HV10 M2
139 reactions.

Boundary reactions, extracellular space, both ways: D-Glucose; H2O; Meso-2,6-Diaminoheptanedioate; H+; 2-Phosphoglycolate; L-Leucine; 3-Methylbutanoic acid; L-alanine-D-glutamate-meso-2,6-diaminoheptanedioate; 4-Hydroxybenzaldehyde; Chloride; Acetaldehyde; Acetate; Phosphate; Adenosine; Inosine; Ammonium; Adenine; L-Malate; L-Asparagine; D-Alanine; L-Arginine; AMP; Maltose; D Arabinose; Fe3+; L-Aspartate; Arsenite; Arsenate; Potassium; Methanol; Butanol; Butanesulfonate; Butyrate (n-C4:0); Benzaldehyde; Benzoate; Calcium; Choline sulfate; Citrate; Magnesium; Mn2+; Co2+; Zinc; Succinate; Formate; CMP; CO2; Core oligosaccharide lipid A; Cu2+; Cu+; O2; L-Glutamate; Deoxyadenosine; DAMP; DCMP; Deoxycytidine; DGMP; Deoxyguanosine; Dihydroxyacetone; DTMP; Phosphoethanolamine KDO(2)-lipid (A); Ethanesulfonate; Ethanesulfonate; Ethanol; H2; Fe2+; Enterochelin; Fe-enterobactin; Fumarate; Sn-Glycero-3-phosphoethanolamine; D-Galactose; D-Glucuronate; Glycine betaine; Glycerol; GMP; Guanosine; Guanine; Hydrogen sulfide; 4-Hydroxyphenylacetate; 3-(3-hydroxy-phenyl)propionate; Hypoxanthine; Taurine; Isobutyrate; L-Isoleucine; IMP; Isethionic acid; Isethionate; KDO(2)-lipid IV(A); Lactose; D-Malate; Two linked disacharide pentapeptide murein units (uncrosslinked, middle of chain); Two disacharide linked murein units, pentapeptide crosslinked tetrapeptide (A2pm->D-ala) (middle of chain); Three disacharide linked murein units (pentapeptide crosslinked tetrapeptide (A2pm->D-ala) tetrapeptide corsslinked tetrapeptide (A2pm->D-ala)) (middle of chain); Two disacharide linked murein units, tetrapeptide corsslinked tetrapeptide (A2pm->D-ala) (middle of chain); Three disacharide linked murein units (tetrapeptide crosslinked tetrapeptide (A2pm->D-ala) & tetrapeptide corsslinked tetrapeptide (A2pm->D-ala)) (middle of chain); Two linked disacharide pentapeptide and tetrapeptide murein units (uncrosslinked, middle of chain); Two linked disacharide tetrapeptide murein units (uncrosslinked, middle of chain); Two linked disacharide tetrapeptide and tripeptide murein units (uncrosslinked, middle of chain); Two linked disacharide pentapeptide and tripeptide murein units (uncrosslinked, middle of chain); Molybdate; Nitrite; UMP; Nitrate; (O16 antigen)x4 core oligosaccharide lipid A; Oxaloacetate; Orotate; Propionate (n-C3:0); Phenylpropanoate; L-Prolinylglycine; Pyruvate; Sulfate; L-Valine; Spermidine; Urea; D-Ribose; Salmochelin-S4-Fe-III; Salmochelin-S4; Sulfite; Sulfur; Sulfoacetate; Sulfoacetate; Thymidine; Thymine; Trimethylamine; Trimethylamine N-oxide; Toluene; Thiosulfate; Uracil; Vanillin; Vanillate; Xanthosine 5'-phosphate; Xanthosine.

Boundary reactions, cytosol, leaves the system: 2-Octaprenyl-6-hydroxyphenol; P-Cresol; 4-Hydroxy-benzyl alcohol; 5'-deoxyribose; Bis-molybdopterin guanine dinucleotide; Heme O; Lipoate (protein bound); Siroheme.